Organism: Aquilegia oxysepala
Source: MapMan bin assignment (PLAZA 5.0)

Genes assigned to this bin (1):
- Aqoxy7G02962

MapMan bin: Cytoskeleton organisation > nuclear dynamics > nuclear shape determination > CRWN-interacting protein (KAKU4)
Identifier: 20.4.3.2
Parent bin: Cytoskeleton organisation > nuclear dynamics > nuclear shape determination
